Membrane Lipid Metabolism in Salegentibacter echinorum DSM 24579
Subsystem of EMBL GEMs Salegentibacter echinorum DSM 24579, a genome-scale metabolic model of Salegentibacter echinorum DSM 24579. It holds 42 reactions and 21 genes.
The model file names no subsystems; reactions are grouped by the subsystem or pathway that their identifiers have in BiGG, VMH, KEGG or MetaCyc, so a group may be only a fragment of its pathway.

1. Acetyl-CoA C-acyltransferase (decanoyl-CoA) (r) (ACACT5r), EC 2.3.1.9
   3-Oxododecanoyl-CoA + CoA -> Acetyl-CoA + Decanoyl-CoA (n-C10:0CoA)  (cytosol)
   Genes: WP_072876351.1

2. Acetyl-CoA C-acetyltransferase (ACACT1r), EC 2.3.1.9
   2 Acetyl-CoA <-> Acetoacetyl-CoA + CoA  (cytosol)
   Genes: WP_072876351.1 or WP_072878385.1

3. 3-hydroxyacyl-CoA dehydrogenase (acetoacetyl-CoA) (HACD1), EC 1.1.1.35
   Acetoacetyl-CoA + H+ + NADH <-> (S)-3-Hydroxybutanoyl-CoA + NAD+  (cytosol)
   Genes: WP_072878005.1

4. 3-hydroxyacyl-CoA dehydratase (3-hydroxybutanoyl-CoA) (ECOAH1), EC 4.2.1.55
   (S)-3-Hydroxybutanoyl-CoA <-> Crotonoyl-CoA + H2O  (cytosol)
   Genes: WP_072876980.1

5. Acyl-CoA dehydrogenase (butanoyl-CoA) (ACOAD1f), EC 1.3.99.3
   Butanoyl-CoA + FAD <-> Crotonoyl-CoA + FADH2  (cytosol)
   Genes: WP_072876037.1

6. Acetyl-CoA C-acyltransferase (butanoyl-CoA) (r) (ACACT2r), EC 2.3.1.9
   Acetyl-CoA + Butanoyl-CoA <-> 3-Oxohexanoyl-CoA + CoA  (cytosol)
   Genes: WP_072876351.1

7. 3-hydroxyacyl-CoA dehydrogenase (3-oxohexanoyl-CoA) (HACD2), EC 1.1.1.35
   3-Oxohexanoyl-CoA + H+ + NADH <-> (S)-3-Hydroxyhexanoyl-CoA + NAD+  (cytosol)
   Genes: WP_072876352.1 or WP_072878005.1

8. 3-hydroxyacyl-CoA dehydratase (3-hydroxyhexanoyl-CoA) (ECOAH2), EC 4.2.1.74
   (S)-3-Hydroxyhexanoyl-CoA <-> H2O + Trans-Hex-2-enoyl-CoA  (cytosol)
   Genes: WP_072876980.1

9. Acyl-CoA dehydrogenase (hexanoyl-CoA) (ACOAD2f), EC 1.3.99.3
   FAD + Hexanoyl-CoA (n-C6:0CoA) <-> FADH2 + Trans-Hex-2-enoyl-CoA  (cytosol)
   Genes: WP_072876037.1

10. Acetyl-CoA C-acyltransferase (hexanoyl-CoA) (r) (ACACT3r), EC 2.3.1.9
   Acetyl-CoA + Hexanoyl-CoA (n-C6:0CoA) <-> 3-Oxooctanoyl-CoA + CoA  (cytosol)
   Genes: WP_072876351.1

11. 3-hydroxyacyl-CoA dehydrogenase (3-oxooctanoyl-CoA) (HACD3), EC 1.1.1.35
   3-Oxooctanoyl-CoA + H+ + NADH <-> (S)-3-Hydroxyoctanoyl-CoA + NAD+  (cytosol)
   Genes: WP_072876352.1 or WP_072878005.1

12. 3-hydroxyacyl-CoA dehydratase (3-hydroxyoctanoyl-CoA) (ECOAH3), EC 4.2.1.74
   (S)-3-Hydroxyoctanoyl-CoA <-> H2O + Trans-Oct-2-enoyl-CoA  (cytosol)
   Genes: WP_072876980.1

13. Acyl-CoA dehydrogenase (octanoyl-CoA) (ACOAD3f), EC 1.3.99.3
   FAD + Octanoyl-CoA (n-C8:0CoA) <-> FADH2 + Trans-Oct-2-enoyl-CoA  (cytosol)
   Genes: WP_072876037.1

14. Acetyl-CoA C-acyltransferase (octanoyl-CoA) (r) (ACACT4r), EC 2.3.1.9
   Acetyl-CoA + Octanoyl-CoA (n-C8:0CoA) <-> 3-Oxodecanoyl-CoA + CoA  (cytosol)
   Genes: WP_072876351.1

15. 3-hydroxyacyl-CoA dehydrogenase (3-oxodecanoyl-CoA) (HACD4), EC 1.1.1.35
   3-Oxodecanoyl-CoA + H+ + NADH <-> (S)-3-Hydroxydecanoyl-CoA + NAD+  (cytosol)
   Genes: WP_072876352.1 or WP_072878005.1

16. 3-hydroxyacyl-CoA dehydratase (3-hydroxydecanoyl-CoA) (ECOAH4), EC 4.2.1.74
   (S)-3-Hydroxydecanoyl-CoA <-> Trans-Dec-2-enoyl-CoA + H2O  (cytosol)
   Genes: WP_072876980.1

17. Acyl-CoA dehydrogenase (decanoyl-CoA) (ACOAD4f), EC 1.3.99.3
   Decanoyl-CoA (n-C10:0CoA) + FAD <-> Trans-Dec-2-enoyl-CoA + FADH2  (cytosol)
   Genes: WP_072876037.1

18. Acetyl-CoA C-acyltransferase (dodecanoyl-CoA) (r) (ACACT6r), EC 2.3.1.9
   Acetyl-CoA + Dodecanoyl-CoA (n-C12:0CoA) <-> 3-Oxotetradecanoyl-CoA + CoA  (cytosol)
   Genes: WP_072876351.1

19. 3-hydroxyacyl-CoA dehydrogenase (3-oxotetradecanoyl-CoA) (HACD6), EC 1.1.1.35
   3-Oxotetradecanoyl-CoA + H+ + NADH <-> (S)-3-Hydroxytetradecanoyl-CoA + NAD+  (cytosol)
   Genes: WP_072876352.1 or WP_072878005.1

20. 3-hydroxyacyl-CoA dehydratase (3-hydroxytetradecanoyl-CoA) (ECOAH6), EC 4.2.1.74
   (S)-3-Hydroxytetradecanoyl-CoA <-> H2O + Trans-Tetradec-2-enoyl-CoA  (cytosol)
   Genes: WP_072876980.1

21. Acyl-CoA dehydrogenase (tetradecanoyl-CoA) (ACOAD6f), EC 1.3.99.3
   FAD + Tetradecanoyl-CoA (n-C14:0CoA) <-> FADH2 + Trans-Tetradec-2-enoyl-CoA  (cytosol)
   Genes: WP_072876037.1

22. 3-cis-2-trans-enoyl-CoA isomerase (CTECOAI6), EC 5.3.3.8
   Tetradecenoyl-CoA (n-C14:1CoA) <-> Trans-Tetradec-2-enoyl-CoA  (cytosol)
   Genes: WP_072876980.1

23. Acetyl-CoA C-acyltransferase (tetradecanoyl-CoA) (r) (ACACT7r), EC 2.3.1.9
   Acetyl-CoA + Tetradecanoyl-CoA (n-C14:0CoA) <-> 3-Oxohexadecanoyl-CoA + CoA  (cytosol)
   Genes: WP_072876351.1

24. 3-hydroxyacyl-CoA dehydrogenase (3-oxohexadecanoyl-CoA) (HACD7), EC 1.1.1.35
   3-Oxohexadecanoyl-CoA + H+ + NADH <-> (S)-3-Hydroxyhexadecanoyl-CoA + NAD+  (cytosol)
   Genes: WP_072876352.1 or WP_072878005.1

25. 3-hydroxyacyl-CoA dehydratase (3-hydroxyhexadecanoyl-CoA) (ECOAH7), EC 4.2.1.74
   (S)-3-Hydroxyhexadecanoyl-CoA <-> H2O + Trans-Hexadec-2-enoyl-CoA  (cytosol)
   Genes: WP_072876980.1

26. Acyl-CoA dehydrogenase (hexadecanoyl-CoA) (ACOAD7f), EC 1.3.99.3
   FAD + Palmitoyl-CoA (n-C16:0CoA) <-> FADH2 + Trans-Hexadec-2-enoyl-CoA  (cytosol)
   Genes: WP_072876037.1

27. 3-cis-2-trans-enoyl-CoA isomerase (CTECOAI7), EC 5.3.3.8
   Hexadecenoyl-CoA (n-C16:1CoA) <-> Trans-Hexadec-2-enoyl-CoA  (cytosol)
   Genes: WP_072876980.1

28. Acetyl-CoA acyltransferase (hexadecanoyl-CoA), (r) (ACACT8r)
   3-Oxooctadecanoyl-CoA + CoA <-> Acetyl-CoA + Palmitoyl-CoA (n-C16:0CoA)  (cytosol)

29. Acetyl-CoA carboxylase (ACCOAC), EC 6.4.1.2
   Acetyl-CoA + ATP + Bicarbonate -> ADP + H+ + Malonyl-CoA + Phosphate  (cytosol)
   Genes: WP_072878734.1 and WP_072880196.1 and WP_072880197.1 and WP_072881235.1

30. Malonyl-CoA-ACP transacylase (MCOATA), EC 2.3.1.86
   Acyl carrier protein + Malonyl-CoA <-> CoA + Malonyl-[acyl-carrier protein]  (cytosol)
   Genes: WP_072881572.1

31. Beta-ketoacyl-ACP synthase (KAS14), EC 2.3.1.86
   Acetyl-ACP + H+ + Malonyl-[acyl-carrier protein] -> Acyl carrier protein + Acetoacetyl-ACP + CO2  (cytosol)
   Genes: WP_072878362.1 or WP_072878367.1 or WP_072880101.1 or WP_072880198.1 or (WP_072878785.1 and WP_072880101.1)

32. Acetyl-CoA ACP transacylase (ACOATA), EC 2.3.1.86
   Acyl carrier protein + Acetyl-CoA <-> Acetyl-ACP + CoA  (cytosol)
   Genes: WP_072878367.1 or WP_072878785.1 or WP_072878986.1 or WP_072880101.1 or WP_072880198.1 or (WP_013069791.1 and WP_072878986.1)

33. Beta-ketoacyl-ACP synthase (2) (KAS15), EC 2.3.1.180
   Acetyl-CoA + H+ + Malonyl-[acyl-carrier protein] -> Acetoacetyl-ACP + CO2 + CoA  (cytosol)
   Genes: WP_072878367.1 or WP_072878986.1 or WP_072880101.1 or WP_072880198.1 or (WP_072878785.1 and WP_072880101.1)

34. 3-hydroxy-myristoyl-ACP synthesis (KAS16)
   Dodecanoyl-ACP (n-C12:0ACP) + 2 H+ + Malonyl-[acyl-carrier protein] + NADPH -> (R)-3-Hydroxytetradecanoyl-[acyl-carrier protein] + Acyl carrier protein + CO2 + NADP+  (cytosol)
   Genes: (WP_072879834.1 and WP_072880101.1) or (WP_072878703.1 and WP_072878785.1 and WP_072880101.1) or (WP_072878785.1 and WP_072879834.1 and WP_072880101.1) or (WP_072878785.1 and WP_072880101.1 and WP_072880290.1)

35. Malonyl-ACP decarboxylase (MACPD), EC 4.1.1.87
   H+ + Malonyl-[acyl-carrier protein] -> Acetyl-ACP + CO2  (cytosol)
   Genes: WP_072878367.1 or WP_072880101.1 or WP_072880198.1

36. Acyl-CoA dehydrogenase (dodecanoyl-CoA) (ACOAD5f), EC 1.3.99.3
   Dodecanoyl-CoA (n-C12:0CoA) + FAD -> Trans-Dodec-2-enoyl-CoA + FADH2  (cytosol)
   Genes: WP_072876037.1

37. 3-hydroxyacyl-CoA dehydratase (3-hydroxydodecanoyl-CoA) (ECOAH5), EC 4.2.1.74
   (S)-3-Hydroxydodecanoyl-CoA <-> Trans-Dodec-2-enoyl-CoA + H2O  (cytosol)
   Genes: WP_072876980.1

38. Acyl-CoA dehydrogenase (octadecanoyl-CoA) (ACOAD8f)
   FAD + Stearoyl-CoA (n-C18:0CoA) <-> FADH2 + Trans-Octadec-2-enoyl-CoA  (cytosol)
   Genes: WP_072876037.1

39. 3-cis-2-trans-enoyl-CoA isomerase (CTECOAI8), EC 5.3.3.8
   Octadecenoyl-CoA (n-C18:1CoA) <-> Trans-Octadec-2-enoyl-CoA  (cytosol)
   Genes: WP_072876980.1

40. 3-hydroxyacyl-CoA dehydratase (3-hydroxyoctadecanoyl-CoA) (ECOAH8), EC 4.2.1.134
   (S)-3-Hydroxyoctadecanoyl-CoA <-> H2O + Trans-Octadec-2-enoyl-CoA  (cytosol)
   Genes: WP_072876980.1

41. 3-hydroxyacyl-CoA dehydrogenase (3-oxododecanoyl-CoA) (HACD5), EC 1.1.1.35
   3-Oxododecanoyl-CoA + H+ + NADH <-> (S)-3-Hydroxydodecanoyl-CoA + NAD+  (cytosol)
   Genes: WP_072876352.1 or WP_072878005.1

42. 3-hydroxyacyl-CoA dehydrogenase (3-oxooctadecanoyl-CoA), peroxisomal (HACD8), EC 1.1.1.35
   3-Oxooctadecanoyl-CoA + H+ + NADH <-> (S)-3-Hydroxyoctadecanoyl-CoA + NAD+  (cytosol)
   Genes: WP_072878005.1

Genes: WP_072876351.1, WP_072878385.1, WP_072878734.1, WP_072880196.1, WP_072880197.1, WP_072881235.1, WP_072876037.1, WP_072878367.1, WP_072878785.1, WP_072878986.1, WP_072880101.1, WP_072880198.1, WP_013069791.1, WP_072876980.1, WP_072878005.1, WP_072876352.1, WP_072878362.1, WP_072879834.1, WP_072878703.1, WP_072880290.1, WP_072881572.1